AGORA2 Campylobacter subantarcticus LMG 24377: Nucleotide interconversion
Organism: Campylobacter subantarcticus LMG 24377
46 reactions and 20 genes.

reaction | equation | compartment | EC | gene rule | PMID
ADK1: Adenylate Kinase | AMP + ATP <=> 2 ADP | cytosol | 2.7.4.3 | CSUB8523_RS03890 | -
ADK2: adenylate kinase (Inorganic triphosphate) | AMP + triphosphate(5-) <=> ADP + Diphosphate | cytosol | 2.7.4.3 | CSUB8523_RS03890 | -
ADSK: Adenylyl-Sulfate Kinase | 5-adenylyl sulfate(2-) + ATP => ADP + H+ + Phosphoadenosine phosphosulfate | cytosol | 2.7.1.25 | CSUB8523_RS01640 | -
ADSS: Adenylosuccinate Synthase | L-aspartate + GTP + IMP => N6-(1,2-Dicarboxyethyl)-AMP + GDP + 2 H+ + phosphate | cytosol | 6.3.4.4 | CSUB8523_RS01920 | -
BPNT: 3, 5-Bisphosphate Nucleotidase | H2O + adenosine 3,5-bismonophosphate(4-) => AMP + phosphate | cytosol | 3.1.3.7, 3.1.3.97 | CSUB8523_RS00805 | -
CYTK1: Cytidylate Kinase (CMP) | ATP + CMP <=> ADP + CDP | cytosol | 2.7.4.14, 2.7.4.25 | - | -
NDPK3: Nucleoside-Diphosphate Kinase (ATP:CDP) | ATP + CDP <=> ADP + CTP | cytosol | 2.7.4.6 | CSUB8523_RS08090 | -
DCTPD2: dCTP deaminase | CTP + H2O + H+ => Ammonium + UTP | cytosol | 3.5.4.13 | CSUB8523_RS07940 | -
CTPS1: CTP Synthase (NH3) | ATP + Ammonium + UTP => ADP + CTP + 2 H+ + phosphate | cytosol | 6.3.4.2 | CSUB8523_RS00045 | -
RNTR3: ribonucleoside-triphosphate reductase (CTP) | CTP + Reduced thioredoxin => dCTP + H2O + Oxidized thioredoxin | cytosol | 1.17.4.2 | CSUB8523_RS00265 | -
DCTPD: dCTP deaminase | dCTP + H2O + H+ => dUTP + Ammonium | cytosol | 3.5.4.13 | CSUB8523_RS07940 | -
NDPK6: Nucleoside-Diphosphate Kinase (ATP:dUDP) | ATP + dUDP <=> ADP + dUTP | cytosol | 2.7.4.6 | CSUB8523_RS08090 | -
NDPK7: Nucleoside-Diphosphate Kinase (ATP:dCDP) | ATP + dCDP <=> ADP + dCTP | cytosol | 2.7.4.6 | CSUB8523_RS08090 | -
NDPK2: Nucleoside-Diphosphate Kinase (ATP:UDP) | ATP + UDP <=> ADP + UTP | cytosol | 2.7.4.6 | CSUB8523_RS08090 | -
RNTR4: ribonucleoside-triphosphate reductase (UTP) | Reduced thioredoxin + UTP => dUTP + H2O + Oxidized thioredoxin | cytosol | 1.17.4.2 | CSUB8523_RS00265 | -
RNDR3: Ribonucleoside-Diphosphate Reductase (CDP) | CDP + Reduced thioredoxin => dCDP + H2O + Oxidized thioredoxin | cytosol | 1.17.4.1 | CSUB8523_RS09105 or CSUB8523_RS00115 | -
DGK1: Deoxyguanylate Kinase (dGMP:ATP) | ATP + dGMP <=> ADP + dGDP | cytosol | 2.7.4.12, 2.7.4.13, 2.7.4.8 | CSUB8523_RS06825 | -
NDPK5: Nucleoside-Diphosphate Kinase (ATP:dGDP) | ATP + dGDP <=> ADP + dGTP | cytosol | 2.7.4.6 | CSUB8523_RS08090 | -
DURIPP: Deoxyuridine Phosphorylase | Deoxyuridine + phosphate <=> 2-Deoxy-D-ribose 1-phosphate + uracil | cytosol | 2.4.2.1, 2.4.2.2, 2.4.2.3, 2.4.2.4 | CSUB8523_RS00090 | -
IMPD: IMP Dehydrogenase | H2O + IMP + NAD+ => H+ + NADH + Xanthosine 5-phosphate | cytosol | 1.1.1.205 | CSUB8523_RS07200 | -
GMPS2: GMP Synthase | ATP + L-glutamine + H2O + Xanthosine 5-phosphate => AMP + L-glutamate + GMP + 2 H+ + Diphosphate | cytosol | 6.3.5.2 | CSUB8523_RS02615 or CSUB8523_RS02615 | -
GK1: Guanylate Kinase (GMP:ATP) | ATP + GMP <=> ADP + GDP | cytosol | 2.7.4.8 | CSUB8523_RS06825 | -
GK2: guanylate kinase (GMPdATP) | dATP + GMP <=> dADP + GDP | cytosol | 2.7.4.8 | CSUB8523_RS06825 | -
NDPK8: Nucleoside-Diphosphate Kinase (ATP:dADP) | ATP + dADP <=> ADP + dATP | cytosol | 2.7.4.6 | CSUB8523_RS08090 | -
r0345: ATP:AMP Phosphotransferase Ec:2.7.4.11 | ATP + dAMP(2-) <=> ADP + dADP | cytosol | 2.7.4.11 | CSUB8523_RS03890 | -
NTD9: 5-Nucleotidase (GMP) | GMP + H2O => Guanosine + phosphate | cytosol | 3.1.3.5 | CSUB8523_RS08350 or CSUB8523_RS00880 | -
NTD10: 5-Nucleotidase (XMP) | H2O + Xanthosine 5-phosphate => phosphate + xanthosine | cytosol | 3.1.3.5 | CSUB8523_RS08350 or CSUB8523_RS00880 | -
PUNP7: Purine-Nucleoside Phosphorylase (Xanthosine) | phosphate + xanthosine <=> alpha-D-Ribose 1-phosphate + Xanthine | cytosol | 2.4.2.-, 2.4.2.1 | CSUB8523_RS00090 | -
PUNP1: Purine-Nucleoside Phosphorylase (Adenosine) | Adenosine + phosphate <=> Adenine + alpha-D-Ribose 1-phosphate | cytosol | 2.4.2.1 | CSUB8523_RS00090 | -
NDPK1: Nucleoside-Diphosphate Kinase (ATP:GDP) | ATP + GDP <=> ADP + GTP | cytosol | 2.7.4.6 | CSUB8523_RS08090 | -
NDPK10: Nucleoside-Diphosphate Kinase (ATP:DIDP) | ATP + dIDP <=> ADP + dITP(4-) | cytosol | 2.7.4.6 | CSUB8523_RS08090 | -
NDPK9: Nucleoside-Diphosphate Kinase (ATP:IDP) | ATP + IDP(3-) <=> ADP + ITP(3-) | cytosol | 2.7.4.6 | CSUB8523_RS08090 | -
NTD6: 5-Nucleotidase (dAMP) | dAMP(2-) + H2O => 2-deoxyadenosine + phosphate | cytosol | 3.1.3.5, 3.1.3.89 | CSUB8523_RS08350 or CSUB8523_RS00880 | -
NTD7: 5-Nucleotidase (AMP) | AMP + H2O => Adenosine + phosphate | cytosol | 3.1.3.5 | CSUB8523_RS08350 or CSUB8523_RS00880 | -
NTD8: 5-Nucleotidase (dGMP) | dGMP + H2O => Deoxyguanosine + phosphate | cytosol | 3.1.3.5, 3.1.3.89 | CSUB8523_RS08350 or CSUB8523_RS00880 | -
PPGPPDP: guanosine-3,5-bis(diphosphate) 3-diphosphatase | H2O + Guanosine 3,5-bis(diphosphate) => GDP + Diphosphate | cytosol | 3.1.7.2 | CSUB8523_RS03720 | -
RNDR1: Ribonucleoside-Diphosphate Reductase (ADP) | ADP + Reduced thioredoxin => dADP + H2O + Oxidized thioredoxin | cytosol | 1.17.4.1 | CSUB8523_RS09105 or CSUB8523_RS00115 | -
RNDR2: Ribonucleoside-Diphosphate Reductase (GDP) | GDP + Reduced thioredoxin => dGDP + H2O + Oxidized thioredoxin | cytosol | 1.17.4.1 | CSUB8523_RS09105 or CSUB8523_RS00115 or CSUB8523_RS08520 | -
RNDR4: Ribonucleoside-Diphosphate Reductase (UDP) | Reduced thioredoxin + UDP => dUDP + H2O + Oxidized thioredoxin | cytosol | 1.17.4.1 | CSUB8523_RS09105 or CSUB8523_RS00115 | -
URIDK3: ATP:dUMP Phosphotransferase | ATP + dUMP <=> ADP + dUDP | cytosol | 3.2.1.18 | CSUB8523_RS03710 | -
RNTR1: ribonucleoside-triphosphate reductase (ATP) | ATP + Reduced thioredoxin => dATP + H2O + Oxidized thioredoxin | cytosol | 1.17.4.2 | CSUB8523_RS00265 | -
RNTR2: ribonucleoside-triphosphate reductase (GTP) | GTP + Reduced thioredoxin => dGTP + H2O + Oxidized thioredoxin | cytosol | 1.17.4.2 | CSUB8523_RS00265 | -
TMDSf2: thymidylate synthase  (Flavin-dependent, NAD) | dUMP + FADH2 + 5,10-Methylenetetrahydrofolate => dTMP + FAD + 5,6,7,8-Tetrahydrofolate | cytosol | 2.1.1.148 | - | -
DTMPK: DTMP Kinase | ATP + dTMP => ADP + dTDP | cytosol | 2.7.4.12, 2.7.4.13, 2.7.4.9 | CSUB8523_RS04405 | -
NDPK4: Nucleoside-Diphosphate Kinase (ATP:dTDP) | ATP + dTDP <=> ADP + dTTP | cytosol | 2.7.4.6 | CSUB8523_RS08090 | -
UMPK: UMP Kinase | ATP + UMP <=> ADP + UDP | cytosol | 2.7.4.14, 2.7.4.22, 2.7.4.4 | CSUB8523_RS03710 | -

Genes: CSUB8523_RS03890, CSUB8523_RS01640, CSUB8523_RS01920, CSUB8523_RS00805, CSUB8523_RS00045, CSUB8523_RS07940, CSUB8523_RS06825, CSUB8523_RS04405, CSUB8523_RS00090, CSUB8523_RS02615, CSUB8523_RS07200, CSUB8523_RS08090, CSUB8523_RS08350, CSUB8523_RS00880, CSUB8523_RS03720, CSUB8523_RS09105, CSUB8523_RS00115, CSUB8523_RS08520, CSUB8523_RS00265, CSUB8523_RS03710